Pathway: Ether lipid metabolism - Rattus norvegicus (rat)
KEGG pathway rno00565
Organism: Rattus norvegicus (rat) (Eukaryotes > Animals > Mammals > Rodents)
Derived from the reference map by orthology, which does not show that the pathway is active here.
Class: Metabolism > Lipid metabolism

[Sulfoglycolipids biosynthesis, ceramide/1-alkyl-2-acylglycerol => sulfatide/seminolipid (module M00067, complete in this genome)]
(1) N-Acylsphingosine => Galactosylceramide. UDP-alpha-D-galactose + N-Acylsphingosine <=> UDP + Galactosylceramide (R01500, EC 2.4.1.47). Catalysed by ceramide galactosyltransferase: Ugt8 (50555).
(2) Galactosylceramide => Sulfatide. 3'-Phosphoadenylyl sulfate + Galactosylceramide <=> Adenosine 3',5'-bisphosphate + Sulfatide (R04017, EC 2.8.2.11). Catalysed by galactosylceramide sulfotransferase: Gal3st1 (683713).
(3) New starting compound: 1-Alkyl-2-acylglycerol => Galactosyl-1-alkyl-2-acylglycerol. 1-Alkyl-2-acylglycerol + UDP-alpha-D-galactose <=> Galactosyl-1-alkyl-2-acylglycerol + UDP (R10804, EC 2.4.1.47). Catalysed by ceramide galactosyltransferase: Ugt8.
(4) Galactosyl-1-alkyl-2-acylglycerol => Seminolipid. 3'-Phosphoadenylyl sulfate + Galactosyl-1-alkyl-2-acylglycerol <=> Adenosine 3',5'-bisphosphate + Seminolipid (R10805, EC 2.8.2.11). Catalysed by galactosylceramide sulfotransferase: Gal3st1.

[Further reactions]
1-(1-Alkenyl)-sn-glycero-3-phosphocholine => sn-Glycero-3-phosphocholine. 1-(1-Alkenyl)-sn-glycero-3-phosphocholine + H2O <=> Aldehyde + sn-Glycero-3-phosphocholine (R02745, EC 3.3.2.2). Catalysed by alkenylglycerophosphocholine hydrolase: Tmem86a (308602), Tmem86b (690610).
sn-Glycero-3-phosphoethanolamine => 1-(1-Alkenyl)-sn-glycero-3-phosphoethanolamine. 1-(1-Alkenyl)-sn-glycero-3-phosphoethanolamine + H2O <=> Aldehyde + sn-Glycero-3-phosphoethanolamine (R03415, EC 3.3.2.2). Catalysed by alkenylglycerophosphocholine hydrolase: Tmem86a, Tmem86b.
1-(1-Alkenyl)-sn-glycero-3-phosphoethanolamine => O-1-Alk-1-enyl-2-acyl-sn-glycero-3-phosphoethanolamine. Acyl-CoA + 1-(1-Alkenyl)-sn-glycero-3-phosphoethanolamine <=> CoA + O-1-Alk-1-enyl-2-acyl-sn-glycero-3-phosphoethanolamine (R04413, EC 2.3.1.121). Catalysed by lysophospholipid acyltransferase: Lpcat4 (296048).
O-1-Alk-1-enyl-2-acyl-sn-glycero-3-phosphoethanolamine => 1-(1-Alkenyl)-sn-glycero-3-phosphoethanolamine. O-1-Alk-1-enyl-2-acyl-sn-glycero-3-phosphoethanolamine + H2O <=> 1-(1-Alkenyl)-sn-glycero-3-phosphoethanolamine + Carboxylate (R07379, EC 3.1.1.4). Catalysed by secretory phospholipase A2: Pla2g3 (289733), Pla2g5 (29354), Pla2g10 (29359), Pla2g2c (29387), Pla2g1b (29526), Pla2g2a (29692), Pla2g2d (298579), Pla2g2e (298581), Pla2g12a (362039), Pla2g12b (367415), Pla2g2f (690388); phospholipase B1, membrane-associated: Plb1 (192259); cytosolic phospholipase A2: Pla2g4a (24653), Pla2g4e (296091), Pla2g4b (311341), Pla2g4c (691810), Pla2g4d (691905), Pla2g4f (691907); calcium-independent phospholipase A2: Pla2g6 (360426); HRAS-like suppressor 3: Plaat3 (24913).
1-(1-Alkenyl)-sn-glycero-3-phosphoethanolamine => 1-(1-Alkenyl)-sn-glycerol. 1-(1-Alkenyl)-sn-glycero-3-phosphoethanolamine + H2O <=> 1-(1-Alkenyl)-sn-glycerol + Ethanolamine phosphate (R07380, EC 3.1.4.-). Catalysed by ectonucleotide pyrophosphatase/phosphodiesterase family member 6: Enpp6 (306460).
1-(1-Alkenyl)-sn-glycero-3-phosphoethanolamine => 1-(1-Alkenyl)-sn-glycero-3-phosphate. 1-(1-Alkenyl)-sn-glycero-3-phosphoethanolamine + H2O <=> 1-(1-Alkenyl)-sn-glycero-3-phosphate + Ethanolamine (R07388, EC 3.1.4.39). Catalysed by ectonucleotide pyrophosphatase/phosphodiesterase family member 2: Enpp2 (84050); lysophospholipase D: Gdpd3 (293490), Gdpd1 (303407).
O-1-Alk-1-enyl-2-acyl-sn-glycero-3-phosphoethanolamine <=> 1-Alkenyl-2-acylglycerol. O-1-Alk-1-enyl-2-acyl-sn-glycero-3-phosphoethanolamine + CMP <=> 1-Alkenyl-2-acylglycerol + CDP-ethanolamine (R07384, EC 2.7.8.1). Catalysed by ethanolaminephosphotransferase: Selenoi (362713); choline/ethanolamine phosphotransferase: Cept1 (310773).
O-1-Alk-1-enyl-2-acyl-sn-glycero-3-phosphoethanolamine => 2-Acyl-1-(1-alkenyl)-sn-glycero-3-phosphate. O-1-Alk-1-enyl-2-acyl-sn-glycero-3-phosphoethanolamine + H2O <=> 2-Acyl-1-(1-alkenyl)-sn-glycero-3-phosphate + Ethanolamine (R07385, EC 3.1.4.4). Catalysed by phospholipase D1/2: Pld1 (25096), Pld2 (25097); phospholipase D3/4: Pld3 (361527), Pld4 (362792).
1-Alkyl-2-acetyl-sn-glycerol => 2-Acetyl-1-alkyl-sn-glycero-3-phosphocholine. CDP-choline + 1-Alkyl-2-acetyl-sn-glycerol <=> CMP + 2-Acetyl-1-alkyl-sn-glycero-3-phosphocholine (R04321, EC 2.7.8.2). Catalysed by diacylglycerol cholinephosphotransferase: Chpt1 (362866); choline/ethanolamine phosphotransferase: Cept1.
2-Acetyl-1-alkyl-sn-glycero-3-phosphocholine => 1-Organyl-2-lyso-sn-glycero-3-phosphocholine. 2-Acetyl-1-alkyl-sn-glycero-3-phosphocholine + H2O <=> 1-Organyl-2-lyso-sn-glycero-3-phosphocholine + Acetate (R04452, EC 3.1.1.47). Catalysed by platelet-activating factor acetylhydrolase: Pla2g7 (301265), Pafah2 (313611); platelet-activating factor acetylhydrolase IB subunit alpha: Pafah1b1 (83572); platelet-activating factor acetylhydrolase IB subunit beta/gamma: Pafah1b3 (114113), Pafah1b2 (64189).
1-Organyl-2-lyso-sn-glycero-3-phosphocholine => 2-Acetyl-1-alkyl-sn-glycero-3-phosphocholine. Acetyl-CoA + 1-Organyl-2-lyso-sn-glycero-3-phosphocholine <=> CoA + 2-Acetyl-1-alkyl-sn-glycero-3-phosphocholine (R03437, EC 2.3.1.67). Catalysed by lysophosphatidylcholine acyltransferase / lyso-PAF acetyltransferase: Lpcat2 (100359680), Lpcat2b (289439), Lpcat1 (361467); lysophospholipid acyltransferase: Lpcat4.
1-Organyl-2-lyso-sn-glycero-3-phosphocholine => 1-Radyl-2-acyl-sn-glycero-3-phosphocholine. Acyl-CoA + 1-Organyl-2-lyso-sn-glycero-3-phosphocholine <=> CoA + 1-Radyl-2-acyl-sn-glycero-3-phosphocholine (R03438, EC 2.3.1.23). Catalysed by lysophosphatidylcholine acyltransferase / lyso-PAF acetyltransferase: Lpcat2, Lpcat2b, Lpcat1.
1-Radyl-2-acyl-sn-glycero-3-phosphocholine => 1-Organyl-2-lyso-sn-glycero-3-phosphocholine. 1-Radyl-2-acyl-sn-glycero-3-phosphocholine + H2O <=> 1-Organyl-2-lyso-sn-glycero-3-phosphocholine + Carboxylate (R07387, EC 3.1.1.4). Catalysed by secretory phospholipase A2: Pla2g3, Pla2g5, Pla2g10, Pla2g2c, Pla2g1b, Pla2g2a, Pla2g2d, Pla2g2e, Pla2g12a, Pla2g12b, Pla2g2f; phospholipase B1, membrane-associated: Plb1; cytosolic phospholipase A2: Pla2g4a, Pla2g4e, Pla2g4b, Pla2g4c, Pla2g4d, Pla2g4f; calcium-independent phospholipase A2: Pla2g6; HRAS-like suppressor 3: Plaat3.
2-Acyl-1-alkyl-sn-glycero-3-phosphate => 1-Alkyl-2-acylglycerol. 2-Acyl-1-alkyl-sn-glycero-3-phosphate + H2O <=> 1-Alkyl-2-acylglycerol + Orthophosphate (R04162, EC 3.1.3.4). Catalysed by phospholipid phosphatase: Plpp3 (192270), Plpp2 (246115), Plpp1 (64369).
1-Alkyl-2-acylglycerol => 1-Alkyl-2-acylglycerophosphoethanolamine. CDP-ethanolamine + 1-Alkyl-2-acylglycerol <=> CMP + 1-Alkyl-2-acylglycerophosphoethanolamine (R06364, EC 2.7.8.1). Catalysed by ethanolaminephosphotransferase: Selenoi; choline/ethanolamine phosphotransferase: Cept1.
1-Alkyl-2-acylglycerophosphoethanolamine => O-1-Alk-1-enyl-2-acyl-sn-glycero-3-phosphoethanolamine. 1-Alkyl-2-acylglycerophosphoethanolamine + 2 Ferrocytochrome b5 + Oxygen + 2 H+ <=> O-1-Alk-1-enyl-2-acyl-sn-glycero-3-phosphoethanolamine + 2 Ferricytochrome b5 + 2 H2O (R04571, EC 1.14.19.77). Catalysed by plasmanylethanolamine desaturase: Peds1 (362278).
1-Alkyl-2-acylglycerol => 1-Radyl-2-acyl-sn-glycero-3-phosphocholine. 1-Alkyl-2-acylglycerol + CDP-choline <=> 1-Radyl-2-acyl-sn-glycero-3-phosphocholine + CMP (R07389, EC 2.7.8.2). Catalysed by diacylglycerol cholinephosphotransferase: Chpt1; choline/ethanolamine phosphotransferase: Cept1.
Acylglycerone phosphate => O-Alkylglycerone phosphate. Acylglycerone phosphate + Long-chain alcohol <=> O-Alkylglycerone phosphate + Long-chain acid anion (R04311, EC 2.5.1.26). Catalysed by alkyldihydroxyacetonephosphate synthase: Agps (84114).

[Compounds on the reference map, across all species]
sn-Glycero-3-phosphocholine; Plasmenylcholine; sn-Glycero-3-phosphoethanolamine; 2-Acetyl-1-alkyl-sn-glycero-3-phosphate; 1-Alkyl-sn-glycerol; 1-Alkyl-2-acylglycerol; Acylglycerone phosphate; 1-Alkenyl-2-acylglycerol; O-Alkylglycerone phosphate; 1-Alkyl-2-acetyl-sn-glycerol; 1-Alkyl-sn-glycero-3-phosphate; 1-Organyl-2-lyso-sn-glycero-3-phosphocholine; 1-O-Alkyl-2-acetyl-3-acyl-sn-glycerol; 1-Alkyl-2-acylglycerophosphoethanolamine; 1-(1-Alkenyl)-sn-glycero-3-phosphocholine; 2-Acetyl-1-alkyl-sn-glycero-3-phosphocholine; 1-(1-Alkenyl)-sn-glycero-3-phosphoethanolamine; O-1-Alk-1-enyl-2-acyl-sn-glycero-3-phosphoethanolamine; 1-Radyl-2-acyl-sn-glycero-3-phosphocholine; 2-Acyl-1-alkyl-sn-glycero-3-phosphate; 1-(1-Alkenyl)-sn-glycerol; 1-(1-Alkenyl)-sn-glycero-3-phosphate; 2-Acyl-1-(1-alkenyl)-sn-glycero-3-phosphate; Seminolipid; Galactosyl-1-alkyl-2-acylglycerol

[Modules complete in this genome]
Sulfoglycolipids biosynthesis, ceramide/1-alkyl-2-acylglycerol => sulfatide/seminolipid (M00067)

[Related pathways]
Glycerophospholipid metabolism

[References]
Nagan N and Zoeller RA. Plasmalogens: biosynthesis and functions. Prog Lipid Res 40:199-229 (2001) doi:10.1016/S0163-7827(01)00003-0
Montrucchio G et al. Role of platelet-activating factor in cardiovascular pathophysiology. Physiol Rev 80:1669-99 (2000) doi:10.1152/physrev.2000.80.4.1669
Sakagami H et al. Biochemical and molecular characterization of a novel choline-specific glycerophosphodiester phosphodiesterase belonging to the nucleotide pyrophosphatase/phosphodiesterase family. J Biol Chem 280:23084-93 (2005) doi:10.1074/jbc.M413438200
